# Protein processing in endoplasmic reticulum - Trypanosoma brucei brucei
KEGG pathway tbr04141
Organism: Trypanosoma brucei brucei (Eukaryotes > Protists > Euglenozoa > Kinetoplasts)
Projected from a reference pathway through KEGG orthologs, so not all of it need apply to this organism.
Class: Genetic Information Processing > Folding, sorting and degradation

Interactions and regulation (reference wiring, genes placed by orthology):
* Tb10.61.2630 [SEC13]/Tb11.02.4040 [SEC31] binds Tb10.6k15.2840 [SEC23]/Tb927.3.1210 [SEC24] and Tb927.5.4500 [SAR1].
* Tb927.7.2260 [NSFL1C] binds Tb10.70.1190 [VCP].
* Tb927.3.1280 [NPLOC4] binds Tb10.70.1190 [VCP] and Tb10.6k15.2780 [UFD1].

Genes:
* Tb11.02.4100: pretranslocation protein subunit alpha [K10956]
* Tb927.3.960: protein transport protein Sec61 gamma subunit, putative [K07342]
* Tb09.211.1550: chaperone protein DnaJ [K09540]
* Tb927.5.900: oligosaccharyl transferase subunit, putative [K07151; EC 2.4.99.18]
* Tb927.5.890: oligosaccharyl transferase subunit, putative [K07151; EC 2.4.99.18]
* Tb927.5.910: oligosaccharyl transferase subunit, putative [K07151; EC 2.4.99.18]
* Tb11.02.5450: glucose-regulated protein 78, putative [K09490; EC 5.6.1.10]
* Tb11.02.5500: glucose-regulated protein 78, putative [K09490; EC 5.6.1.10]
* Tb927.7.3630: TPR-repeat-containing chaperone protein DNAJ, putative [K09523]
* Tb10.05.0080: glucosidase, putative [K05546; EC 3.2.1.207]
* Tb927.7.940: protein kinase C substrate protein, heavy chain, putative [K08288]
* Tb927.4.5010: calreticulin, putative [K08057]
* Tb927.8.7410: calreticulin, putative [K08057]
* Tb11.02.1680: lectin, putative [K10080]
* Tb927.5.4500: ADP-ribosylation factor, putative [K07953; EC 3.6.5.-]
* Tb10.61.2630: protein transport protein Sec13, putative [K14004]
* Tb11.02.4040: protein transport protein Sec31, putative [K14005]
* Tb10.6k15.2840: protein transport protein Sec23A, putative [K14006]
* Tb927.3.1210: protein transport protein Sec24C, putative [K14007]
* Tb927.3.4630: UDP-glucose:glycoprotein glucosyltransferase, putative [K11718; EC 2.4.1.-]
* Tb927.7.1300: protein disulfide isomerase, putative [K09584; EC 5.3.4.1]
* Tb927.4.2450: thioredoxin, putative [K09584; EC 5.3.4.1]
* Tb11.01.2470: hypothetical protein, conserved [K10088]
* Tb927.7.2190: hypothetical protein, conserved [K13249]
* Tb11.02.0670: hypothetical protein, conserved [K13989]
* Tb11.01.4430: hypothetical protein, conserved [K13989]
* Tb927.7.2260: hypothetical protein, conserved [K14012]
* Tb10.70.1190: valosin-containing protein homolog [K13525]
* Tb927.3.1280: hypothetical protein, conserved [K14015]
* Tb10.6k15.2780: ubiquitin fusion degradation protein, putative [K14016]
* Tb11.01.3110: heat shock protein 70 [K03283]
* Tb11.01.3080: heat shock protein 70, putative [K03283]
* Tb927.7.710: heat shock 70 kDa protein, putative [K03283]
* Tb10.70.5440: chaperone protein DnaJ [K09503]
* Tb927.2.5160: chaperone protein DnaJ, putative [K09503]
* Tb10.70.0170: chaperone protein DnaJ [K09518]
* Tb10.26.1080: heat shock protein 83 [K04079]
* Tb927.3.3330: heat shock protein 20, putative [K13993]
* Tb10.6k15.1750: hypothetical protein, conserved [K13719; EC 3.1.2.-]
* Tb927.8.6330: hypothetical protein, conserved [K14018]
* Tb927.6.4650: UV excision repair RAD23 protein, putative [K10839]
* Tb10.70.2220: ubiquitin-like protein DSK2, putative [K04523]
* Tb927.3.2900: elongation initiation factor 2 alpha subunit, putative [K03237]
* Tb927.4.3460: ubiquitin-conjugating enzyme E2, putative [K04554; EC 2.3.2.23]
* Tb927.4.3190: ubiquitin-conjugating enzyme E2, putative [K04554; EC 2.3.2.23]
* Tb09.160.3780: hypothetical protein, conserved [K10601; EC 2.3.2.27]
* Tb927.5.1000: ubiquitin-conjugating enzyme E2, putative [K06689; EC 2.3.2.23]
* Tb927.4.2710: ubiquitin-conjugating enzyme E2, putative [K06689; EC 2.3.2.23]
* Tb10.70.6035: hypothetical protein, conserved [K03868; EC 2.3.2.32]
* Tb11.02.3990: S-phase kinase-associated protein, putative [K03094]
